LPS lipid A biosynthesis in Thermus parvatiensis

Class: Bacterial outer membrane biogenesis. Proteins placed by automatic annotation (unreviewed entries).

Member: UDP-N-acetylglucosamine diphosphorylase (EC 2.7.7.23); glucosamine-1-phosphate N-acetyltransferase (EC 2.3.1.157). Genes: glmU (RLTM_03471, H7GF07), glmU (AV541_08760, A0A0X8D8Y1)
  N-acetyl-alpha-D-glucosamine 1-phosphate + UTP + H(+) = UDP-N-acetyl-alpha-D-glucosamine + diphosphate [RHEA:13509]
  alpha-D-glucosamine 1-phosphate + acetyl-CoA = N-acetyl-alpha-D-glucosamine 1-phosphate + CoA + H(+) [RHEA:13725]
